Protein lipoylation via endogenous pathway in Gulosibacter chungangensis

Class: Protein modification. Proteins placed by automatic annotation (unreviewed entries).

Sub-pathway: protein N(6)-(lipoyl)lysine from octanoyl-[acyl-carrier-protein]
Step 1 of 2: lipoyl(octanoyl) transferase (EC 2.3.1.181). Genes: lipB (F8O05_07115, A0A7J5BED2)
  octanoyl-[ACP] + L-lysyl-[protein] = N(6)-octanoyl-L-lysyl-[protein] + holo-[ACP] + H(+) [RHEA:17665]
Step 2 of 2: lipoyl synthase (EC 2.8.1.8). Genes: lipA (F8O05_07120, A0A7J5BDH6)
  [[Fe-S] cluster scaffold protein carrying a second [4Fe-4S](2+) cluster] + N(6)-octanoyl-L-lysyl-[protein] + 2 oxidized [2Fe-2S]-[ferredoxin] + 2 S-adenosyl-L-methionine + 4 H(+) = [[Fe-S] cluster scaffold protein] + N(6)-[(R)-dihydrolipoyl]-L-lysyl-[protein] + 4 Fe(3+) + 2 hydrogen sulfide + 2 5'-deoxyadenosine + 2 L-methionine + 2 reduced [2Fe-2S]-[ferredoxin] [RHEA:16585]
